# Protein modification > phosphorylation > protein serine/threonine phosphatase superfamily > PPP Fe-Zn-dependent phosphatase families > PP4-class phosphatase complex > regulatory component PP4R2L

Organism: Avicennia marina
Source: MapMan bin assignment (PLAZA 5.0)

Genes assigned to this bin (1):
- MSTRG.8579

Identifier: 18.4.25.1.3.2
Parent bin: Protein modification > phosphorylation > protein serine/threonine phosphatase superfamily > PPP Fe-Zn-dependent phosphatase families > PP4-class phosphatase complex
